Tetrahydrofolate interconversion in Mycobacterium bohemicum

Class: One-carbon metabolism. Proteins placed by automatic annotation (unreviewed entries).

Member: glycine hydroxymethyltransferase (EC 2.1.2.1). Genes: glyA (AWB93_09350, A0A1X1R7E2)
  (6R)-5,10-methylene-5,6,7,8-tetrahydrofolate + glycine + H2O = (6S)-5,6,7,8-tetrahydrofolate + L-serine [RHEA:15481]
Member: methenyltetrahydrofolate cyclohydrolase (EC 3.5.4.9); methylenetetrahydrofolate dehydrogenase (NADP(+)) (EC 1.5.1.5). Genes: folD (AWB93_07790, A0A1X1R8J8)
  (6R)-5,10-methenyltetrahydrofolate + H2O = (6R)-10-formyltetrahydrofolate + H(+) [RHEA:23700]
  (6R)-5,10-methylene-5,6,7,8-tetrahydrofolate + NADP(+) = (6R)-5,10-methenyltetrahydrofolate + NADPH [RHEA:22812]
Other members. Genes: AWB93_23535 (A0A1X1QX37)
